Organism: Massilia cavernae. Proteins placed by automatic annotation (unreviewed entries).

Other members. Genes: acpP (D3872_01705, A0A418Y7Q0)

Pathway: KDO(2)-lipid A biosynthesis (glycolipid biosynthesis) in Massilia cavernae.
